# NMUR2
Organism: Sus scrofa

Ligands in cell-cell communication lists:
1. NMS: listed by ConnectomeDB2025; inferred from the human pair; PMID 15635449
2. NMU (Neuromedin-U): listed by ConnectomeDB2025; inferred from the human pair; PMID 10894543, 10899166, 15292653, 15331768